# Cell cycle organisation > mitosis and meiosis > meiotic recombination > meiotic crossover > class I interference-sensitive crossover pathway > accessory protein (HEI10/ZIP3)

Organism: Beta vulgaris
Source: MapMan bin assignment (PLAZA 5.0)

Genes assigned to this bin (1):
- EL10Ac4g08417

Identifier: 13.3.5.5.1.8
Parent bin: Cell cycle organisation > mitosis and meiosis > meiotic recombination > meiotic crossover > class I interference-sensitive crossover pathway
